MapMan bin: RNA processing > pre-mRNA splicing > U6-associated LSm accessory ribonucleoprotein complex > component LSm5
Species: Eucalyptus grandis
Database: MapMan bin assignment (PLAZA 5.0)
Identifier: 16.2.3.5
Parent bin: RNA processing > pre-mRNA splicing > U6-associated LSm accessory ribonucleoprotein complex

Genes assigned to this bin (1):
- LOC104414977 (sm-like protein LSM5)
